Aromatic amino acid biosynthesis in Methylocella silvestris BL2

Genome GCF_000021745.1 (Alphaproteobacteria); 17 of 23 orthologous groups present.

- AroG2, 3-deoxy-D-arabino-heptulosonate 7-phosphate (DAHP) synthase (COG3200; EC 2.5.1.54): MSIL_RS00640 (WP_012589176.1, 463 aa)
  D-erythrose 4-phosphate + phosphoenolpyruvate + H2O = 7-phospho-2-dehydro-3-deoxy-D-arabino-heptonate + phosphate
- AroB, 3-dehydroquinate synthetase (COG0337; EC 4.2.3.4): MSIL_RS20795 (WP_012591318.1, 615 aa)
  7-phospho-2-dehydro-3-deoxy-D-arabino-heptonate = 3-dehydroquinate + phosphate
- AroQ, 3-dehydroquinate dehydratase (COG0757; EC 4.2.1.10): MSIL_RS19600 (WP_012592810.1, 148 aa)
  3-dehydroquinate = 3-dehydroshikimate + H2O
- AroE, Shikimate 5-dehydrogenase (COG0169; EC 1.1.1.25): MSIL_RS12935 (WP_012591530.1, 280 aa)
  shikimate + NADP(+) = 3-dehydroshikimate + NADPH + H(+)
- AroK, Shikimate kinase (COG0703; EC 2.7.1.71): MSIL_RS20795 (WP_012591318.1, 615 aa)
  shikimate + ATP = 3-phosphoshikimate + ADP + H(+)
- AroA, 5-enolpyruvylshikimate-3-phosphate synthase (COG0128; EC 2.5.1.19): MSIL_RS03130 (WP_012589657.1, 443 aa)
  3-phosphoshikimate + phosphoenolpyruvate = 5-O-(1-carboxyvinyl)-3-phosphoshikimate + phosphate
- AroC, Chorismate synthase (COG0082; EC 4.2.3.5): MSIL_RS04360 (WP_012589886.1, 371 aa)
  5-O-(1-carboxyvinyl)-3-phosphoshikimate = chorismate + phosphate
- PheA, Chorismate mutase (COG1605; EC 5.4.99.5): MSIL_RS06210 (WP_012590246.1, 290 aa)
  chorismate = prephenate
- PheA2, Prephenate dehydratase (COG0077; EC 4.2.1.51): MSIL_RS19860 (WP_012592861.1, 288 aa)
  prephenate + H(+) = 3-phenylpyruvate + CO2 + H2O
- TyrA, Prephenate dehydrogenase (COG0287; EC 1.3.1.12): MSIL_RS06220 (WP_012590248.1, 318 aa)
  prephenate + NAD(+) = 3-(4-hydroxyphenyl)pyruvate + CO2 + NADH
- TrpE, Anthranilate/para-aminobenzoate synthases component I (COG0147): MSIL_RS02575 (WP_012589548.1, 505 aa), MSIL_RS12250 (WP_041369079.1, 453 aa)
- PabA, Anthranilate/para-aminobenzoate synthase component II (glutamine amidotransferase) (COG0512): MSIL_RS02570 (WP_012589547.1, 201 aa), MSIL_RS12245 (WP_012591396.1, 194 aa)
- TrpD, Anthranilate phosphoribosyltransferase glycosyltransferase domain (COG0547; EC 2.4.2.18): MSIL_RS02565 (WP_012589546.1, 349 aa)
  N-(5-phospho-beta-D-ribosyl)anthranilate + diphosphate = 5-phospho-alpha-D-ribose 1-diphosphate + anthranilate
- TrpF, Phosphoribosylanthranilate isomerase (COG0135; EC 5.3.1.24): MSIL_RS00750 (WP_012589197.1, 242 aa)
  N-(5-phospho-beta-D-ribosyl)anthranilate = 1-(2-carboxyphenylamino)-1-deoxy-D-ribulose 5-phosphate
- TrpC, Indole-3-glycerol phosphate synthase (COG0134; EC 4.1.1.48): MSIL_RS02560 (WP_012589545.1, 276 aa), MSIL_RS05940 (WP_012590192.1, 281 aa)
  1-(2-carboxyphenylamino)-1-deoxy-D-ribulose 5-phosphate + H(+) = (1S,2R)-1-C-(indol-3-yl)glycerol 3-phosphate + CO2 + H2O
- TrpA, Tryptophan synthase alpha chain (COG0159; EC 4.2.1.20): MSIL_RS07165 (WP_012590437.1, 282 aa)
  (1S,2R)-1-C-(indol-3-yl)glycerol 3-phosphate + L-serine = D-glyceraldehyde 3-phosphate + L-tryptophan + H2O
- TrpB, Tryptophan synthase beta chain (COG0133; EC 4.2.1.20): MSIL_RS00755 (WP_012589198.1, 417 aa)
  (1S,2R)-1-C-(indol-3-yl)glycerol 3-phosphate + L-serine = D-glyceraldehyde 3-phosphate + L-tryptophan + H2O
Not found in this genome: AroGA (COG2876), AroG1 (COG0722), AroD (COG0710), AroK2 (COG1685), AroH (COG4401), TrpB2 (COG1350)
